Organism: Streptomyces genisteinicus. Proteins placed by automatic annotation (unreviewed entries).

Member: aldose 1-epimerase (EC 5.1.3.3). Genes: IAG43_29935 (A0A7H0I1R3)
  alpha-D-glucose = beta-D-glucose [RHEA:10264]

Pathway: hexose metabolism (carbohydrate metabolism) in Streptomyces genisteinicus.
